GDP-L-fucose biosynthesis via de novo pathway in Prevotella intermedia

Class: Nucleotide-sugar biosynthesis. Proteins placed by automatic annotation (unreviewed entries).

Sub-pathway: GDP-L-fucose from GDP-alpha-D-mannose
Step 2 of 2: GDP-L-fucose synthase (EC 1.1.1.271). Genes: fcl (D2S45_09930, A0A3R7W046)
  GDP-beta-L-fucose + NADP(+) = GDP-4-dehydro-alpha-D-rhamnose + NADPH + H(+) [RHEA:18885]
